Organism: Coffea canephora
Source: MapMan bin assignment (PLAZA 5.0)

Genes assigned to this bin (5):
Cc10_g04000, Cc05_g13760, Cc09_g01820, Cc02_g33880, Cc02_g18600

MapMan bin: RNA processing > mRNA sequestration > mRNA-binding regulatory factor (RBP45/47)
Identifier: 16.8.4
Parent bin: RNA processing > mRNA sequestration
